Organism: Chara braunii
Source: MapMan bin assignment (PLAZA 5.0)

Genes assigned to this bin (3):
- CBR_g12246
- CBR_g39762
- CBR_g5717

MapMan bin: Protein modification > hydroxylation > prolyl hydroxylase
Identifier: 18.9.1
Parent bin: Protein modification > hydroxylation
